A KEGG organism pathway
Organism: Bacteroides xylanisolvens (Prokaryotes > Bacteria > Bacteroidota > Bacteroides)
Genes are placed on KEGG's reference pathway by orthology. The organism may not use every step.

[Interactions and regulation (reference wiring, genes placed by orthology)]
* BXY_36210 [penP] inhibits beta-Lactam antibiotics.
* beta-Lactam antibiotics inhibits BXY_03240 [mrcA], BXY_48670 [mrdA], BXY_20360 [ftsI]/BXY_27730 [ftsI] and the complex of BXY_10540 [acrB]/BXY_15150 [acrB]/BXY_23010 [acrB] + BXY_10550 [acrA] group (BXY_10550 [acrA], BXY_13140 [acrA], BXY_15140 [acrA], BXY_23000 [acrA]) + BXY_07940 [tolC] group (BXY_07940 [tolC], BXY_10530 [tolC], BXY_17250 [tolC], BXY_18140 [tolC], BXY_19170 [tolC], BXY_45480 [tolC], BXY_13160 [oprM], BXY_15160 [oprM]).
* beta-Lactam antibiotics indirectly activates BXY_06560 [ampG]/BXY_29410 [ampG].
* beta-Lactam antibiotics activates BXY_33030 [blaR1].
* BXY_33030 [blaR1] inhibits BXY_30120 [blaI].
* BXY_30120 [blaI] represses expression of BXY_36210 [penP].

[Genes]
* BXY_30120: transcriptional regulator [K02171]
* BXY_33030: Antirepressor regulating drug resistance, predicted signal transduction N-terminal membrane component [K02172]
* BXY_10550: RND family efflux transporter, MFP subunit [K03585]
* BXY_13140: RND family efflux transporter, MFP subunit [K03585]
* BXY_15140: RND family efflux transporter, MFP subunit [K03585]
* BXY_23000: RND family efflux transporter, MFP subunit [K03585]
* BXY_20360: Cell division protein FtsI/penicillin-binding protein 2 [K03587; EC 3.4.16.4]
* BXY_27730: Cell division protein FtsI/penicillin-binding protein 2 [K03587; EC 3.4.16.4]
* BXY_03240: Membrane carboxypeptidase/penicillin-binding protein [K05366; EC 2.4.99.28, 3.4.16.4]
* BXY_48670: peptidoglycan glycosyltransferase [K05515; EC 3.4.16.4]
* BXY_06560: Major Facilitator Superfamily. [K08218]
* BXY_29410: Major Facilitator Superfamily. [K08218]
* BXY_07940: Outer membrane protein [K12340]
* BXY_10530: Outer membrane protein [K12340]
* BXY_17250: Outer membrane protein [K12340]
* BXY_18140: Outer membrane protein [K12340]
* BXY_19170: Outer membrane protein [K12340]
* BXY_45480: Outer membrane protein [K12340]
* BXY_36210: Beta-lactamase class A [K17836; EC 3.5.2.6]
* BXY_10540: Cation/multidrug efflux pump [K18138]
* BXY_15150: The (Largely Gram-negative Bacterial) Hydrophobe/Amphiphile Efflux-1 (HAE1) Family [K18138]
* BXY_23010: The (Largely Gram-negative Bacterial) Hydrophobe/Amphiphile Efflux-1 (HAE1) Family [K18138]
* BXY_13160: efflux transporter, outer membrane factor (OMF) lipoprotein, NodT family [K18139]
* BXY_15160: efflux transporter, outer membrane factor (OMF) lipoprotein, NodT family [K18139]

The pathway described above: beta-Lactam resistance - Bacteroides xylanisolvens
KEGG pathway bxy01501
Class: Human Diseases > Drug resistance: antimicrobial

[Modules complete in this genome]
* beta-Lactam resistance, Bla system (M00627)
